UDP-alpha-D-glucuronate biosynthesis in Bradyrhizobium hipponense

Class: Nucleotide-sugar biosynthesis. Proteins placed by automatic annotation (unreviewed entries).

Sub-pathway: UDP-alpha-D-glucuronate from UDP-alpha-D-glucose
Step 1 of 1: UDP-glucose 6-dehydrogenase (EC 1.1.1.22). Genes: FXV83_26585 (A0A5S4YGT8)
  UDP-alpha-D-glucose + 2 NAD(+) + H2O = UDP-alpha-D-glucuronate + 2 NADH + 3 H(+) [RHEA:23596]
